L-threonine biosynthesis in Flavonifractor plautii 1_3_50AFAA

Class: Amino-acid biosynthesis. Proteins placed by automatic annotation (unreviewed entries).

Sub-pathway: L-threonine from L-aspartate
Step 1 of 5: aspartate kinase (EC 2.7.2.4). Genes: HMPREF9460_01758 (A0A096B9D7)
  L-aspartate + ATP = 4-phospho-L-aspartate + ADP [RHEA:23776]
Step 3 of 5: homoserine dehydrogenase (EC 1.1.1.3). Genes: HMPREF9460_01759 (A0A096B9F9)
  L-homoserine + NADP(+) = L-aspartate 4-semialdehyde + NADPH + H(+) [RHEA:15761]
Step 5 of 5: threonine synthase (EC 4.2.3.1). Genes: HMPREF9460_01583 (A0A096DDZ7)
  O-phospho-L-homoserine + H2O = L-threonine + phosphate [RHEA:10840]
